A KEGG organism pathway
Organism: Roseburia hominis (Prokaryotes > Bacteria > Clostridia > Roseburia)
Derived from the reference map by orthology, which does not show that the pathway is active here.

Reactions:
- L-Tyrosine <=> 3-(4-Hydroxyphenyl)pyruvate. L-Tyrosine + 2-Oxoglutarate <=> 3-(4-Hydroxyphenyl)pyruvate + L-Glutamate (R00734, EC 2.6.1.1, 2.6.1.9). Catalysed by histidinol-phosphate aminotransferase: RHOM_10925; aspartate aminotransferase: RHOM_10930.

Compounds on the reference map, across all species:
Pyruvate; Succinate; L-Tyrosine; Fumarate; Phenol; Acetoacetate; Succinate semialdehyde; 3,4-Dihydroxy-L-phenylalanine; Tyramine; Hydroquinone; Homogentisate; L-Noradrenaline; 2,5-Dihydroxybenzoate; 4-Hydroxyphenylacetate; L-Adrenaline; 4-Coumarate; Dopaquinone; 4-Maleylacetoacetate; 3,5-Diiodo-L-tyrosine; 4-Fumarylacetoacetate; 3,4-Dihydroxyphenylacetate; 3-(4-Hydroxyphenyl)pyruvate; Maleic acid; L-Dopachrome; Thyroxine; Rosmarinate; Maleylpyruvate; N-Methyltyramine; Triiodothyronine; 3-Fumarylpyruvate; 3-Iodo-L-tyrosine; 2-Oxohept-3-enedioate; 4-Chlorophenylacetate; Dopamine; 4-Hydroxyphenylacetaldehyde; (R)-3-(4-Hydroxyphenyl)lactate; 3,4-Dihydroxyphenylacetaldehyde; 3-(3,4-Dihydroxyphenyl)pyruvate; 5-Carboxy-2-oxohept-3-enedioate; 5,6-Dihydroxyindole-2-carboxylate; 5-Carboxymethyl-2-hydroxymuconate; 3-Amino-3-(4-hydroxyphenyl)propanoate; 2-Hydroxy-5-carboxymethylmuconate semialdehyde; 4-(L-Alanin-3-yl)-2-hydroxy-cis,cis-muconate 6-semialdehyde; 5-(L-Alanin-3-yl)-2-hydroxy-cis,cis-muconate 6-semialdehyde; 4-Hydroxyphenylacetyl-CoA; 2-Hydroxy-3-(4-hydroxyphenyl)propenoate; 3,4-Dihydroxyphenylethyleneglycol; 3,4-Dihydroxymandelaldehyde; 5,6-Dihydroxyindole; Indole-5,6-quinone; 3,4-Dihydroxymandelate; 3-Methoxy-4-hydroxyphenylacetaldehyde; Homovanillate; 3-Methoxy-4-hydroxyphenylglycolaldehyde; 3-Methoxy-4-hydroxymandelate; Gentisate aldehyde; 3-Methoxytyramine; L-Metanephrine; L-Normetanephrine; 3-Hydroxyphenylacetate; 3-Methoxy-4-hydroxyphenylethyleneglycol; 4-Hydroxyphenylacetylglutamic acid; p-Hydroxyphenylacetylglycine; 2-Hydroxyhepta-2,4-dienedioate; 2-Carboxy-2,3-dihydro-5,6-dihydroxyindole; 4-Hydroxyphenylethanol; Salidroside; Stizolobate; Stizolobinate; Hordenine; 2,4-Dihydroxyhept-2-enedioate; 3,4-Dihydroxyphenylpropanoate; Cysteinyldopa; Phaeomelanin; Eumelanin; 5,6-Indolequinone-2-carboxylic acid; (R)-3-(3,4-Dihydroxyphenyl)lactate; Atromentin

This pathway is Tyrosine metabolism - Roseburia hominis.
KEGG pathway rho00350
Class: Metabolism > Amino acid metabolism

Related pathways:
- Citrate cycle (TCA cycle); Phenylalanine metabolism; Phenylalanine, tyrosine and tryptophan biosynthesis; Pyruvate metabolism; Butanoate metabolism
